Phenylalanine, tyrosine and tryptophan biosynthesis - Billgrantia antri
KEGG pathway hsv00400
Organism: Billgrantia antri (Prokaryotes > Bacteria > other Gammaproteobacteria > Billgrantia)
Derived from the reference map by orthology, which does not show that the pathway is active here.
Class: Metabolism > Amino acid metabolism

## Shikimate pathway, phosphoenolpyruvate + erythrose-4P => chorismate (module M00022, complete in this genome)
(1) Phosphoenolpyruvate + D-Erythrose 4-phosphate => 2-Dehydro-3-deoxy-D-arabino-heptonate 7-phosphate. Phosphoenolpyruvate + D-Erythrose 4-phosphate + H2O <=> 2-Dehydro-3-deoxy-D-arabino-heptonate 7-phosphate + Orthophosphate (R01826, EC 2.5.1.54). Catalysed by 3-deoxy-7-phosphoheptulonate synthase: HNO53_02520, HNO53_08515.
(2) 2-Dehydro-3-deoxy-D-arabino-heptonate 7-phosphate => 3-Dehydroquinate. 2-Dehydro-3-deoxy-D-arabino-heptonate 7-phosphate <=> 3-Dehydroquinate + Orthophosphate (R03083, EC 4.2.3.4). Catalysed by 3-dehydroquinate synthase: aroB (HNO53_02660).
(3) 3-Dehydroquinate <=> 3-Dehydroshikimate. 3-Dehydroquinate <=> 3-Dehydroshikimate + H2O (R03084, EC 4.2.1.10). Catalysed by 3-dehydroquinate dehydratase II: aroQ (HNO53_19475).
(4) 3-Dehydroshikimate <=> Shikimate. Shikimate + NADP+ <=> 3-Dehydroshikimate + NADPH + H+ (R02413, EC 1.1.1.25). Catalysed by shikimate dehydrogenase: aroE (HNO53_18045).
(5) Shikimate => Shikimate 3-phosphate. ATP + Shikimate <=> ADP + Shikimate 3-phosphate (R02412, EC 2.7.1.71). Catalysed by shikimate kinase: aroK (HNO53_02655).
(6) Shikimate 3-phosphate <=> 5-O-(1-Carboxyvinyl)-3-phosphoshikimate. Phosphoenolpyruvate + Shikimate 3-phosphate <=> Orthophosphate + 5-O-(1-Carboxyvinyl)-3-phosphoshikimate (R03460, EC 2.5.1.19). Catalysed by cyclohexadieny/prephenate dehydrogenase / 3-phosphoshikimate 1-carboxyvinyltransferase: HNO53_09115.
(7) 5-O-(1-Carboxyvinyl)-3-phosphoshikimate => Chorismate. 5-O-(1-Carboxyvinyl)-3-phosphoshikimate <=> Chorismate + Orthophosphate (R01714, EC 4.2.3.5). Catalysed by chorismate synthase: aroC (HNO53_15045).

## Tryptophan biosynthesis, chorismate => tryptophan (module M00023, complete in this genome)
(1) Chorismate => Anthranilate. Chorismate + Ammonia <=> Anthranilate + Pyruvate + H2O (R00985, EC 4.1.3.27). Catalysed by anthranilate synthase component I: HNO53_14940; anthranilate synthase component II: HNO53_14930. Alternatively: Chorismate + L-Glutamine <=> Anthranilate + Pyruvate + L-Glutamate (R00986, EC 4.1.3.27). Catalysed by anthranilate synthase component I: HNO53_14940; anthranilate synthase component II: HNO53_14930.
(2) Anthranilate <=> N-(5-Phospho-D-ribosyl)anthranilate. N-(5-Phospho-D-ribosyl)anthranilate + Diphosphate <=> Anthranilate + 5-Phospho-alpha-D-ribose 1-diphosphate (R01073, EC 2.4.2.18). Catalysed by anthranilate phosphoribosyltransferase: trpD (HNO53_14925).
(3) N-(5-Phospho-D-ribosyl)anthranilate <=> 1-(2-Carboxyphenylamino)-1-deoxy-D-ribulose 5-phosphate (R03509, EC 5.3.1.24). Catalysed by phosphoribosylanthranilate isomerase: HNO53_13235.
(4) 1-(2-Carboxyphenylamino)-1-deoxy-D-ribulose 5-phosphate <=> Indoleglycerol phosphate. 1-(2-Carboxyphenylamino)-1-deoxy-D-ribulose 5-phosphate <=> Indoleglycerol phosphate + CO2 + H2O (R03508, EC 4.1.1.48). Catalysed by indole-3-glycerol phosphate synthase: trpC (HNO53_14900).
(5) Indoleglycerol phosphate <=> L-Tryptophan. L-Serine + Indoleglycerol phosphate <=> L-Tryptophan + D-Glyceraldehyde 3-phosphate + H2O (R02722, EC 4.2.1.20). Catalysed by tryptophan synthase alpha chain: HNO53_03915, HNO53_13225; tryptophan synthase beta chain: trpB (HNO53_03920), trpB (HNO53_05950), trpB (HNO53_13230).

## Phenylalanine biosynthesis, chorismate => phenylpyruvate => phenylalanine (module M00024, partly present)
(1) Chorismate <=> Prephenate (R01715, EC 5.4.99.5). Catalysed by chorismate mutase: aroQ (HNO53_03525); chorismate mutase / prephenate dehydratase: pheA (HNO53_09110).
(2) Prephenate => Phenylpyruvate. Prephenate <=> Phenylpyruvate + H2O + CO2 (R01373, EC 4.2.1.51). Catalysed by chorismate mutase / prephenate dehydratase: pheA.
(3) Phenylpyruvate <=> L-Phenylalanine. L-Phenylalanine + 2-Oxoglutarate <=> Phenylpyruvate + L-Glutamate (R00694, EC 2.6.1.1, 2.6.1.9). Catalysed by aspartate aminotransferase: HNO53_13150; histidinol-phosphate aminotransferase: HNO53_10855, HNO53_19775.

## Further reactions
Prephenate <=> 3-(4-Hydroxyphenyl)pyruvate. Prephenate + NAD+ <=> 3-(4-Hydroxyphenyl)pyruvate + CO2 + NADH + H+ (R01728, EC 1.3.1.12). Catalysed by cyclohexadieny/prephenate dehydrogenase / 3-phosphoshikimate 1-carboxyvinyltransferase: HNO53_09115.
3-(4-Hydroxyphenyl)pyruvate <=> L-Tyrosine. L-Tyrosine + 2-Oxoglutarate <=> 3-(4-Hydroxyphenyl)pyruvate + L-Glutamate (R00734, EC 2.6.1.1, 2.6.1.9). Catalysed by aspartate aminotransferase: HNO53_13150; histidinol-phosphate aminotransferase: HNO53_10855, HNO53_19775.
L-Arogenate => L-Tyrosine. L-Arogenate + NAD+ <=> L-Tyrosine + CO2 + NADH + H+ (R00732, EC 1.3.1.43). Catalysed by cyclohexadieny/prephenate dehydrogenase / 3-phosphoshikimate 1-carboxyvinyltransferase: HNO53_09115.
L-Arogenate => L-Phenylalanine. L-Arogenate <=> L-Phenylalanine + H2O + CO2 (R00691, EC 4.2.1.51). Catalysed by chorismate mutase / prephenate dehydratase: pheA.
Indoleglycerol phosphate <=> Indole. Indoleglycerol phosphate <=> Indole + D-Glyceraldehyde 3-phosphate (R02340, EC 4.2.1.20). Catalysed by tryptophan synthase alpha chain: HNO53_03915, HNO53_13225; tryptophan synthase beta chain: trpB.
Indole => L-Tryptophan. L-Serine + Indole <=> L-Tryptophan + H2O (R00674, EC 4.2.1.20). Catalysed by tryptophan synthase alpha chain: HNO53_03915, HNO53_13225; tryptophan synthase beta chain: trpB.
L-Phenylalanine => L-Tyrosine. Tetrahydrobiopterin + L-Phenylalanine + Oxygen <=> Dihydrobiopterin + L-Tyrosine + H2O (R01795, EC 1.14.16.1). Catalysed by phenylalanine-4-hydroxylase: HNO53_11760.

## Modules complete in this genome
Shikimate pathway, phosphoenolpyruvate + erythrose-4P => chorismate (M00022)
Tryptophan biosynthesis, chorismate => tryptophan (M00023)
